Protein homeostasis > ubiquitin-proteasome system > 26S proteasome > 19S regulatory particle > non-ATPase components > regulatory component RPN2
Citrus clementina, MapMan bin assignment (PLAZA 5.0)

Identifier: 19.2.5.2.2.2
Parent bin: Protein homeostasis > ubiquitin-proteasome system > 26S proteasome > 19S regulatory particle > non-ATPase components

Genes assigned to this bin (1):
- LOC18033411 (26S proteasome non-ATPase regulatory subunit 1 homolog A)
